Lipoprotein biosynthesis (N-acyl transfer) in Rubripirellula obstinata

Class: Protein modification. Proteins placed by automatic annotation (unreviewed entries).

Member: apolipoprotein N-acyltransferase (EC 2.3.1.269). Genes: lnt_1 (LF1_13510, A0A5B1CCG6), lnt_2 (LF1_39090, A0A5B1CM04)
  N-terminal S-1,2-diacyl-sn-glyceryl-L-cysteinyl-[lipoprotein] + a glycerophospholipid = N-acyl-S-1,2-diacyl-sn-glyceryl-L-cysteinyl-[lipoprotein] + a 2-acyl-sn-glycero-3-phospholipid + H(+) [RHEA:48228]
